XMP biosynthesis via de novo pathway in Alkalidesulfovibrio alkalitolerans DSM 16529

Class: Purine metabolism. Proteins placed by automatic annotation (unreviewed entries).

Sub-pathway: XMP from IMP
Step 1 of 1: IMP dehydrogenase (EC 1.1.1.205). Genes: guaB (dsat_1043, S7UC29)
  IMP + NAD(+) + H2O = XMP + NADH + H(+) [RHEA:11708]
